Glyoxylate cycle in Tenacibaculum jejuense

Class: Carbohydrate metabolism. Proteins placed by automatic annotation (unreviewed entries).

Sub-pathway: (S)-malate from isocitrate
Step 2 of 2: malate synthase (EC 2.3.3.9). Genes: aceB (TJEJU_1369, A0A238U7E5)
  glyoxylate + acetyl-CoA + H2O = (S)-malate + CoA + H(+) [RHEA:18181]
